One subsystem of AGORA2 Brevibacterium linens BL2, a genome-scale metabolic model of Brevibacterium linens BL2, version 2.01: 12 reactions and 26 genes.

1. acyl-CoA dehydrogenase (hexanoyl-CoA), EC 1.3.8.1
   H+ + trans-Hex-2-enoyl-CoA + NADH ⇌ Hexanoyl-CoA (n-C6:0CoA) + NAD+  (cytosol)
   Genes: g.878.peg.2902 or g.878.peg.1627 or g.878.peg.9 or g.878.peg.2327 or g.878.peg.2910 or g.878.peg.2370 or g.878.peg.3839 or g.878.peg.3299

2. (R)-3-Hydroxybutanoate:NAD+ oxidoreductase, EC 1.1.1.30
   (R)-3-hydroxybutyrate + NAD+ ⇌ Acetoacetate + H+ + NADH  (cytosol)
   Genes: g.878.peg.3234

3. R R butanediol dehydrogenase, EC 1.1.1.4
   R R 2 3 Butanediol + NAD+ ⇌ (R)-Acetoin + H+ + NADH  (cytosol)
   Genes: g.878.peg.2591

4. glutaryl-CoA dehydrogenase, EC 1.3.8.6
   FAD + glutaryl-CoA(5-) + H+ → crotonoyl-CoA(4-) + CO2 + FADH2  (cytosol)
   Genes: g.878.peg.723 or g.878.peg.2400

5. acyl-CoA dehydrogenase (butanoyl-CoA), EC 1.3.8.1
   crotonoyl-CoA(4-) + H+ + NADH ⇌ Butanoyl-CoA + NAD+  (cytosol)
   Genes: g.878.peg.2902 or g.878.peg.1627 or g.878.peg.9 or g.878.peg.2327 or g.878.peg.2910 or g.878.peg.2370 or g.878.peg.3839 or g.878.peg.3299

6. acyl-CoA dehydrogenase (butanoyl-CoA)
   Butanoyl-CoA + FAD → crotonoyl-CoA(4-) + FADH2  (cytosol)
   Genes: g.878.peg.296

7. Hydroxymethylglutaryl-CoA lyase, EC 4.1.3.4
   Hydroxymethylglutaryl-CoA → Acetoacetate + Acetyl-CoA  (cytosol)
   Genes: g.878.peg.3428 or g.878.peg.2203 or g.878.peg.3842 or g.878.peg.1839 or g.878.peg.596

8. acetoacetyl-CoA reductase reversible
   Acetoacetyl-CoA + H+ + NADPH → (S)-3-hydroxybutanoyl-CoA(4-) + NADP+  (cytosol)
   Genes: (g.878.peg.3386 or g.878.peg.2171) or (g.878.peg.2171 or g.878.peg.3386)

9. (S)-3-Hydroxybutanoyl-coa[c] 3-epimerase, EC 5.1.2.3
   (S)-3-hydroxybutanoyl-CoA(4-) ⇌ (R)-3-hydroxybutanoyl-CoA(4-)  (cytosol)
   Genes: g.878.peg.79 or g.878.peg.79

10. (S,S)-Butane-2,3-diol:NAD+ oxidoreductase, EC 1.1.1.76
   (S,S)-2,3-Butanediol + NAD+ ⇌ (S)-Acetoin + H+ + NADH  (cytosol)
   Genes: g.878.peg.2591 or g.878.peg.3254

11. succinate-semialdehyde dehydrogenase (NAD), reversible, EC 1.2.1.16, 1.2.1.24
   H2O + NAD+ + Succinic semialdehyde ⇌ 2 H+ + NADH + Succinate  (cytosol)
   Genes: (g.878.peg.2677 or g.878.peg.2627) or (g.878.peg.604 or g.878.peg.1156)

12. succinate-semialdehyde dehydrogenase (NADP), reversible, EC 1.2.1.16
   H2O + NADP+ + Succinic semialdehyde ⇌ 2 H+ + NADPH + Succinate  (cytosol)
   Genes: (g.878.peg.2677 or g.878.peg.2627) or (g.878.peg.1156 or g.878.peg.604)

Subsystem: Butanoate metabolism